Severe drought

Organism: Jatropha curcas
Source: Plant Reactome R-JCU-9928831

Inferred computationally, by protein orthology, from the curated rice pathway; names of forms and residue numbers follow that pathway's proteins.

Part of: Flowering under drought stress

Steps:

Step 1. Expression of Ehd1
Outputs: Homologues of Ehd1
Compartment: nucleoplasm
Where:
  Homologues of Ehd1 = any of JcCB0389821.10, JcCA0152621.10, JcCB0224601.10, JcCB0575821.10, JcCB0128761.10, JcCB0104791.10

Participating genes (6): JcCA0152621.10, JcCB0104791.10, JcCB0128761.10, JcCB0224601.10, JcCB0389821.10, JcCB0575821.10